Organism: Oryza sativa Indica Group
Source: PlantRegMap
Method: promoter scan with the factor's binding motif, no further support

Genes with the motif in their promoter (550):
BGIOSGA000040, BGIOSGA000131, BGIOSGA000306, BGIOSGA000341, BGIOSGA000390, BGIOSGA000647, BGIOSGA000690, BGIOSGA000899, BGIOSGA000924, BGIOSGA000939, BGIOSGA000970, BGIOSGA001020, BGIOSGA001260, BGIOSGA001289, BGIOSGA001409, BGIOSGA001452, BGIOSGA001542, BGIOSGA001560, BGIOSGA001628, BGIOSGA001734, BGIOSGA001790, BGIOSGA001879, BGIOSGA002006, BGIOSGA002008, BGIOSGA002060,
BGIOSGA002382, BGIOSGA002449, BGIOSGA002603, BGIOSGA002652, BGIOSGA002880, BGIOSGA002888, BGIOSGA002892, BGIOSGA002947, BGIOSGA002989, BGIOSGA003273, BGIOSGA003315, BGIOSGA003369, BGIOSGA003391, BGIOSGA003422, BGIOSGA003433, BGIOSGA003454, BGIOSGA003470, BGIOSGA003492, BGIOSGA003495, BGIOSGA003597, BGIOSGA003639, BGIOSGA004008, BGIOSGA004026, BGIOSGA004033, BGIOSGA004034,
BGIOSGA004169, BGIOSGA004283, BGIOSGA004461, BGIOSGA004531, BGIOSGA005269, BGIOSGA005282, BGIOSGA005292, BGIOSGA005335, BGIOSGA005383, BGIOSGA005464, BGIOSGA005470, BGIOSGA005493, BGIOSGA005632, BGIOSGA005658, BGIOSGA005724, BGIOSGA005746, BGIOSGA005796, BGIOSGA006041, BGIOSGA006123, BGIOSGA006195, BGIOSGA006196, BGIOSGA006199, BGIOSGA006213, BGIOSGA006359, BGIOSGA006531,
BGIOSGA006594, BGIOSGA006627, BGIOSGA006715, BGIOSGA006885, BGIOSGA006919, BGIOSGA006935, BGIOSGA007323, BGIOSGA007338, BGIOSGA007416, BGIOSGA007419, BGIOSGA007466, BGIOSGA007479, BGIOSGA007650, BGIOSGA007763, BGIOSGA007793, BGIOSGA007820, BGIOSGA007864, BGIOSGA007924, BGIOSGA008022, BGIOSGA008100, BGIOSGA008146, BGIOSGA008169, BGIOSGA008452, BGIOSGA008545, BGIOSGA008595,
BGIOSGA008620, BGIOSGA008669, BGIOSGA008714, BGIOSGA008745, BGIOSGA009272, BGIOSGA009417, BGIOSGA009460, BGIOSGA009493, BGIOSGA009716, BGIOSGA009756, BGIOSGA009789, BGIOSGA009803, BGIOSGA009904, BGIOSGA009954, BGIOSGA009957, BGIOSGA009981, BGIOSGA010431, BGIOSGA010433, BGIOSGA010487, BGIOSGA010521, BGIOSGA010550, BGIOSGA010570, BGIOSGA010573, BGIOSGA010644, BGIOSGA010665,
BGIOSGA010668, BGIOSGA010694, BGIOSGA010710, BGIOSGA010755, BGIOSGA010836, BGIOSGA010848, BGIOSGA010887, BGIOSGA010966, BGIOSGA010973, BGIOSGA010985, BGIOSGA011039, BGIOSGA011119, BGIOSGA011172, BGIOSGA011220, BGIOSGA011308, BGIOSGA011375, BGIOSGA011490, BGIOSGA011535, BGIOSGA011553, BGIOSGA011574, BGIOSGA011809, BGIOSGA011918, BGIOSGA011950, BGIOSGA011965, BGIOSGA011971,
BGIOSGA011994, BGIOSGA012207, BGIOSGA012503, BGIOSGA012517, BGIOSGA012633, BGIOSGA012677, BGIOSGA012717, BGIOSGA012746, BGIOSGA012816, BGIOSGA012840, BGIOSGA012925, BGIOSGA012931, BGIOSGA013015, BGIOSGA013095, BGIOSGA013096, BGIOSGA013324, BGIOSGA013498, BGIOSGA013584, BGIOSGA013602, BGIOSGA013644, BGIOSGA013665, BGIOSGA013867, BGIOSGA013869, BGIOSGA013870, BGIOSGA013883,
BGIOSGA013922, BGIOSGA013957, BGIOSGA013967, BGIOSGA013968, BGIOSGA013984, BGIOSGA014127, BGIOSGA014137, BGIOSGA014304, BGIOSGA014677, BGIOSGA014701, BGIOSGA014711, BGIOSGA014783, BGIOSGA014784, BGIOSGA014791, BGIOSGA015074, BGIOSGA015185, BGIOSGA015282, BGIOSGA015339, BGIOSGA015376, BGIOSGA015406, BGIOSGA015409, BGIOSGA015458, BGIOSGA015572, BGIOSGA015691, BGIOSGA015840,
BGIOSGA015841, BGIOSGA015877, BGIOSGA015892, BGIOSGA015929, BGIOSGA016195, BGIOSGA016252, BGIOSGA016670, BGIOSGA016675, BGIOSGA016707, BGIOSGA016708, BGIOSGA016748, BGIOSGA016763, BGIOSGA016946, BGIOSGA017009, BGIOSGA017056, BGIOSGA017105, BGIOSGA017142, BGIOSGA017211, BGIOSGA017247, BGIOSGA017259, BGIOSGA017292, BGIOSGA017330, BGIOSGA017449, BGIOSGA017483, BGIOSGA017522,
BGIOSGA017536, BGIOSGA017541, BGIOSGA017600, BGIOSGA017637, BGIOSGA017638, BGIOSGA017643, BGIOSGA017751, BGIOSGA017789, BGIOSGA017948, BGIOSGA018031, BGIOSGA018063, BGIOSGA018086, BGIOSGA018111, BGIOSGA018275, BGIOSGA018348, BGIOSGA018361, BGIOSGA018372, BGIOSGA018425, BGIOSGA018541, BGIOSGA018586, BGIOSGA018615, BGIOSGA018643, BGIOSGA018981, BGIOSGA019110, BGIOSGA019354,
BGIOSGA019380, BGIOSGA019542, BGIOSGA019550, BGIOSGA019772, BGIOSGA019869, BGIOSGA019946, BGIOSGA019967, BGIOSGA020097, BGIOSGA020111, BGIOSGA020199, BGIOSGA020294, BGIOSGA020470, BGIOSGA020515, BGIOSGA020660, BGIOSGA020665, BGIOSGA020696, BGIOSGA020759, BGIOSGA021125, BGIOSGA021129, BGIOSGA021265, BGIOSGA021450, BGIOSGA021463, BGIOSGA021671, BGIOSGA021713, BGIOSGA021732,
BGIOSGA021876, BGIOSGA021953, BGIOSGA022026, BGIOSGA022036, BGIOSGA022069, BGIOSGA022077, BGIOSGA022097, BGIOSGA022146, BGIOSGA022148, BGIOSGA022190, BGIOSGA022242, BGIOSGA022279, BGIOSGA022343, BGIOSGA022380, BGIOSGA022421, BGIOSGA022455, BGIOSGA022478, BGIOSGA022503, BGIOSGA022539, BGIOSGA022580, BGIOSGA022687, BGIOSGA022693, BGIOSGA022771, BGIOSGA022870, BGIOSGA022943,
BGIOSGA023063, BGIOSGA023094, BGIOSGA023120, BGIOSGA023147, BGIOSGA023194, BGIOSGA023199, BGIOSGA023563, BGIOSGA023571, BGIOSGA023654, BGIOSGA023970, BGIOSGA024204, BGIOSGA024256, BGIOSGA024300, BGIOSGA024420, BGIOSGA024472, BGIOSGA024487, BGIOSGA024512, BGIOSGA024637, BGIOSGA024667, BGIOSGA024833, BGIOSGA024944, BGIOSGA025034, BGIOSGA025075, BGIOSGA025274, BGIOSGA025318,
BGIOSGA025333, BGIOSGA025345, BGIOSGA025477, BGIOSGA025488, BGIOSGA025502, BGIOSGA025530, BGIOSGA025578, BGIOSGA025598, BGIOSGA025708, BGIOSGA025985, BGIOSGA026007, BGIOSGA026083, BGIOSGA026139, BGIOSGA026159, BGIOSGA026271, BGIOSGA026313, BGIOSGA026437, BGIOSGA026513, BGIOSGA026712, BGIOSGA026887, BGIOSGA026898, BGIOSGA027045, BGIOSGA027160, BGIOSGA027193, BGIOSGA027362,
BGIOSGA027364, BGIOSGA027540, BGIOSGA027542, BGIOSGA027571, BGIOSGA027610, BGIOSGA027696, BGIOSGA027721, BGIOSGA027749, BGIOSGA027755, BGIOSGA027768, BGIOSGA027794, BGIOSGA027798, BGIOSGA027799, BGIOSGA027880, BGIOSGA027923, BGIOSGA027929, BGIOSGA027965, BGIOSGA028031, BGIOSGA028089, BGIOSGA028115, BGIOSGA028187, BGIOSGA028262, BGIOSGA028379, BGIOSGA028430, BGIOSGA028472,
BGIOSGA028563, BGIOSGA028587, BGIOSGA028610, BGIOSGA028785, BGIOSGA028826, BGIOSGA028855, BGIOSGA028890, BGIOSGA028908, BGIOSGA028960, BGIOSGA029113, BGIOSGA029141, BGIOSGA029158, BGIOSGA029164, BGIOSGA029265, BGIOSGA029307, BGIOSGA029458, BGIOSGA029504, BGIOSGA029553, BGIOSGA029627, BGIOSGA029963, BGIOSGA030038, BGIOSGA030039, BGIOSGA030192, BGIOSGA030199, BGIOSGA030249,
BGIOSGA030402, BGIOSGA030486, BGIOSGA030487, BGIOSGA030604, BGIOSGA030612, BGIOSGA030624, BGIOSGA030737, BGIOSGA030834, BGIOSGA030849, BGIOSGA030873, BGIOSGA030883, BGIOSGA030912, BGIOSGA030921, BGIOSGA030970, BGIOSGA031051, BGIOSGA031060, BGIOSGA031088, BGIOSGA031133, BGIOSGA031229, BGIOSGA031493, BGIOSGA031501, BGIOSGA031682, BGIOSGA031866, BGIOSGA031942, BGIOSGA031944,
BGIOSGA031995, BGIOSGA032087, BGIOSGA032090, BGIOSGA032184, BGIOSGA032209, BGIOSGA032236, BGIOSGA032278, BGIOSGA032281, BGIOSGA032378, BGIOSGA032380, BGIOSGA032390, BGIOSGA032408, BGIOSGA032555, BGIOSGA032593, BGIOSGA032641, BGIOSGA032665, BGIOSGA032679, BGIOSGA032737, BGIOSGA032756, BGIOSGA032831, BGIOSGA032897, BGIOSGA032955, BGIOSGA032988, BGIOSGA032999, BGIOSGA033278,
BGIOSGA033327, BGIOSGA033354, BGIOSGA033361, BGIOSGA033393, BGIOSGA033400, BGIOSGA033462, BGIOSGA033511, BGIOSGA033579, BGIOSGA033775, BGIOSGA033969, BGIOSGA033995, BGIOSGA034000, BGIOSGA034035, BGIOSGA034045, BGIOSGA034054, BGIOSGA034110, BGIOSGA034200, BGIOSGA034201, BGIOSGA034207, BGIOSGA034238, BGIOSGA034246, BGIOSGA034262, BGIOSGA034278, BGIOSGA034291, BGIOSGA034483,
BGIOSGA034493, BGIOSGA034564, BGIOSGA034665, BGIOSGA034734, BGIOSGA034793, BGIOSGA034871, BGIOSGA035231, BGIOSGA035384, BGIOSGA035386, BGIOSGA035410, BGIOSGA035440, BGIOSGA035451, BGIOSGA035467, BGIOSGA035549, BGIOSGA035821, BGIOSGA035843, BGIOSGA035915, BGIOSGA035962, BGIOSGA035985, BGIOSGA035991, BGIOSGA036010, BGIOSGA036034, BGIOSGA036036, BGIOSGA036037, BGIOSGA036059,
BGIOSGA036142, BGIOSGA036300, BGIOSGA036328, BGIOSGA036374, BGIOSGA036487, BGIOSGA036556, BGIOSGA036557, BGIOSGA036615, BGIOSGA036686, BGIOSGA036776, BGIOSGA036784, BGIOSGA036919, BGIOSGA036938, BGIOSGA036941, BGIOSGA037082, BGIOSGA037092, BGIOSGA037096, BGIOSGA037102, BGIOSGA037170, BGIOSGA037376, BGIOSGA037451, BGIOSGA037514, BGIOSGA037632, BGIOSGA037696, BGIOSGA037768,
BGIOSGA037915, BGIOSGA038042, BGIOSGA038052, BGIOSGA038095, BGIOSGA038096, BGIOSGA038127, BGIOSGA038230, BGIOSGA038395, BGIOSGA038453, BGIOSGA038454, BGIOSGA038470, BGIOSGA038528, BGIOSGA038610, BGIOSGA038860, BGIOSGA038912, BGIOSGA038954, BGIOSGA039153, BGIOSGA039583, BGIOSGA039809, BGIOSGA040432, BGIOSGA040498, BGIOSGA040502, BGIOSGA040526, BGIOSGA040606, BGIOSGA040681

Regulon: BGIOSGA000840 targets
